One subsystem of 536441.7 (emmamglass/ProbioticsAndWomensHealth), a genome-scale metabolic model of Chryseobacterium taklimakanense: 17 reactions and 13 genes.
The model file names no subsystems; reactions are grouped by the subsystem or pathway that their identifiers have in BiGG, VMH, KEGG or MetaCyc, so a group may be only a fragment of its pathway.
Gene identifiers with a prefix, such as chrs:EAG08_00685, appear to be sequence matches in KEGG and can belong to other species.

reaction | equation | compartment | EC | gene rule | PMID
CTP:D-Tagatose 6-phosphate 1-phosphotransferase | D-Tagatose 6-phosphate + CTP ⇌ CDP + D-Tagatose 1,6-biphosphate + H+ | cytosol | 2.7.1.11 | ctak:4412677_01158 | -
ITP:D-Tagatose 6-phosphate 1-phosphotransferase | ITP + D-Tagatose 6-phosphate ⇌ IDP + H+ + D-Tagatose 1,6-biphosphate | cytosol | 2.7.1.11 | ctak:4412677_01158 | -
UTP:D-Tagatose 6-phosphate 1-phosphotransferase | UTP + D-Tagatose 6-phosphate ⇌ UDP + H+ + D-Tagatose 1,6-biphosphate | cytosol | 2.7.1.11 | ctak:4412677_01158 | -
ATP:D-tagatose-6-phosphate 1-phosphotransferase | ATP + D-Tagatose 6-phosphate ⇌ ADP + H+ + D-Tagatose 1,6-biphosphate | cytosol | 2.7.1.11, 2.7.1.144, 2.7.1.56 | ctak:4412677_01158 | -
Stachyose Fructohydrolase | Stachyose + H2O ⇌ Manninotriose + D-Fructose | cytosol | 3.2.1.26 | chrs:EAG08_00685 | -
Sucrose Alpha-Glucohydrolase | H2O + Sucrose ⇌ D-Fructose + ALPHA-D-GLUCOSE | cytosol | 3.2.1.10, 3.2.1.20, 3.2.1.26 | chrs:EAG08_00685 or lan:Lacal_0669 | -
Raffinose Fructohydrolase | Melitose + H2O ⇌ Melibiose + D-Fructose | cytosol | 3.2.1.26 | chrs:EAG08_00685 | -
Melibiose Galactohydrolase | H2O + Melibiose ⇌ alpha-D-Galactose + ALPHA-D-GLUCOSE | cytosol | 3.2.1.22 | chrz:CO230_01260 | -
R06070 | H2O + Melitose ⇌ Sucrose + alpha-D-Galactose | cytosol | 3.2.1.-, 3.2.1.22 | chrz:CO230_01260 | -
R03634 | H2O + Stachyose ⇌ Melitose + alpha-D-Galactose | cytosol | 3.2.1.22 | chrz:CO230_01260 | -
Manninotriose Galactohydrolase | H2O + Manninotriose ⇌ Galactose + Melibiose | cytosol | 3.2.1.22 | chrz:CO230_01260 | -
Galactosylglycerol Galactohydrolase | Galactosylglycerol + H2O ⇌ Glycerol + Galactose | cytosol | 3.2.1.22 | chrz:CO230_01260 | -
Melibiitol Galactohydrolase | Melibiitol + H2O ⇌ Sorbitol + Galactose | cytosol | 3.2.1.22 | chrz:CO230_01260 | -
Epimelibiose Galactohydrolase | Epimelibiose + H2O ⇌ D-Mannose + Galactose | cytosol | 3.2.1.22 | chrz:CO230_01260 | -
3-O-Alpha-D-Galactosyl-1D-Myo-Inositol Galactohydrolase | Galactinol + H2O ⇌ Galactose + L-Inositol | cytosol | 3.2.1.22 | chrz:CO230_01260 | -
4-epimerase | UDP-glucose ⇌ UDP-galactose | cytosol | 5.1.3.2 | nmz:NMBNZ0533_0083 or ctak:4412677_00063 or dat:HRM2_29780 or hax:BALOs_1232 or mdh:AYM39_00955 or abq:ABAZ39_23835 | -
UDP-D-galactopyranose furanomutase | UDP-galactose ⇌ UDP-D-galacto-1,4-furanose | cytosol | 5.4.99.9 | mass:CR152_21820 or vpe:Varpa_3042 or ctak:4412677_00289 | -

Subsystem: Galactose metabolism